# Lipid metabolism > glycerolipid biosynthesis > phosphatidylcholine > aminoalcohol phosphotransferase

Organism: Lolium perenne
Source: MapMan bin assignment (PLAZA 5.0)

Genes assigned to this bin (2):
- V3.Lp_chr6_0G1750
- V3.Lp_chr7_0.1G1822

Identifier: 5.2.5.4
Parent bin: Lipid metabolism > glycerolipid biosynthesis > phosphatidylcholine
